Organism: Mucinivorans hirudinis, genome GCA_000723505.1 (Bacteroidota); 9 of 10 orthologous groups of one pathway present.

- PyrB, Asparta (COG0540; Hte carbamoyltransferase, catalytic subunit): BN938_1677 (CDN31757.1, 301 aa)
- AllB, Dihydroorotase (COG0044; EC 3.5.2.3): BN938_0023 (CDN30130.1, 434 aa)
  (S)-dihydroorotate + H2O = N-carbamoyl-L-aspartate + H(+)
- PyrD, Dihydroorotate dehydrogenase (COG0167; EC 1.3.5.2): BN938_0026 (CDN30133.1, 317 aa), BN938_0169 (CDN30275.1, 333 aa)
  (S)-dihydroorotate + a quinone = orotate + a quinol
- PyrE, Orotate phosphoribosyltransferase (COG0461; EC 2.4.2.10): BN938_2572 (CDN32642.1, 209 aa)
  orotidine 5'-phosphate + diphosphate = orotate + 5-phospho-alpha-D-ribose 1-diphosphate
- PyrF, Orotidine-5'-phosphate decarboxylase (COG0284; EC 4.1.1.23): BN938_0966 (CDN31065.1, 276 aa)
  orotidine 5'-phosphate + H(+) = UMP + CO2
- Adk, Adenylate kinase (COG0563; EC 2.7.4.3): BN938_1032 (CDN31129.1, 192 aa)
  AMP + ATP = 2 ADP
- PyrH, Uridylate kinase (COG0528; EC 2.7.4.22): BN938_1896 (CDN31976.1, 232 aa)
  UMP + ATP = UDP + ADP
- Ndk, Nucleoside diphosphate kinase (COG0105; EC 2.7.4.6): BN938_2318 (CDN32390.1, 155 aa)
  (1) a ribonucleoside 5'-diphosphate + ATP = a ribonucleoside 5'-triphosphate + ADP. (2) a 2'-deoxyribonucleoside 5'-diphosphate + ATP = a 2'-deoxyribonucleoside 5'-triphosphate + ADP
- PyrG, CTP synthase (UTP-ammonia lyase) (COG0504; EC 6.3.4.2): BN938_1651 (CDN31731.1, 533 aa)
  UTP + L-glutamine + ATP + H2O = CTP + L-glutamate + ADP + phosphate + 2 H(+)
Not found in this genome: PyrC (COG0418)

Pathway or system: Pyrimidine biosynthesis.
